# Ketogluconate Metabolism (SMP0122204, PW123512)

Organism: Pseudomonas aeruginosa
Category: Metabolite Pathway / Metabolic
Propagated by homology from SMP0002017

## Description
The ketogluconate metabolism starts with the degradation of 2,5-didehydro-D-gluconate either through a NADPH dependent 2,5-diketo-D-gluconate reductase resulting in the release of a NADP and 5-dehydro-D-gluconate or through a NADPH dependent 2,5-diketo-D-gluconate reductase protein complex resulting in the release of a NADP and a 2-keto-L-gulonate. The 2-keto-L-gulonate interacts with a NADPH 2-keto-L-gulonate reductase resulting in a NADP and a L-idonate. The L-idonate interacts with a NADP L-idonate 5-dehydrogenase resulting in the release of hydrogen ion, a NADPH and a 5-dehydro-D-gluconate. The 5-dehydro-D-gluconate interacts with a NADPH driven 5-keto-D-gluconate 5-reductase resulting in the release of a NADP and a D-gluconate. The other way to produce D-gluconate is by having 2,5-Didehydro-D-gluconate interacting with a NADPH and hydrogen ion resulting in the release of a NADP and a 2-keto-D-gluconate which then interact with NADPH a 2-keto-D-gluconate reductase resulting in a NADP and a D-gluconate The D-gluconate is phosphorylated by an ATP driven D-gluconate kinase resulting in a ADP, a hydrogen ion and a D-gluconate 6-phosphate. This compound can either join the Entner-Doudoroff pathway or be metabolized by a NADP dependent 6-phosphogluconate dehydrogenase resulting in a NADPH, a carbon dioxide and a D-ribulose 5-phosphate. The Entner-doudoroff pathway is dehydrated by a phosphogluconate dehydratase resulting in a water molecule and a 2-dehydro-3-deoxy-D-gluconate 6-phosphate. This compound then interacts with a 2-keto-3-deoxygluconate 6-phosphate aldolase resulting in a D-glyceraldehyde 3-phosphate and a pyruvic acid. The d-glyceraldehyde 3-phosphate is incorporated into a glycolysis while the pyruvic acid is decarboxylated into acetyl CoA

## Reactions
1. Hydrogen Ion + NADPH + 2,5-Diketo-D-gluconate => 5-Keto-D-gluconate + NADP; catalyst: glyoxylate reductase; EC 1.1.1.79
2. 5-Keto-D-gluconate + Hydrogen Ion + NADPH => Gluconic acid + NADP; EC 1.1.1.69
3. Gluconic acid + Adenosine triphosphate => Adenosine diphosphate + Hydrogen Ion + gluconate 6-phosphate; EC 2.7.1.12
4. NADP + gluconate 6-phosphate => Carbon dioxide + D-Ribulose 5-phosphate + NADPH; catalyst: 6-phosphogluconate dehydrogenase
5. gluconate 6-phosphate => Water + 2-Keto-3-deoxy-6-phosphogluconic acid; EC 4.2.1.12
6. 2-Keto-3-deoxy-6-phosphogluconic acid => D-Glyceraldehyde 3-phosphate + Pyruvic acid; catalyst: multifunctional 2-keto-3-deoxygluconate 6-phosphate aldolase and 2-keto-4-hydroxyglutarate aldolase and oxaloacetate decarboxylase; EC 4.1.3.16
7. Hydrogen Ion + NADPH + 2,5-Diketo-D-gluconate => 2-Keto-L-gluconate + NADP; catalyst: methylglyoxal reductase; EC 1.1.1.274
8. 2-Keto-L-gluconate + Hydrogen Ion + NADPH => Gluconic acid + NADP; catalyst: 2,3-diketo-L-gulonate reductase
9. 2-Keto-L-gluconate + Hydrogen Ion + NADPH => NADP + L-Idonate; catalyst: glyoxylate reductase
10. NADP + L-Idonate => 5-Keto-D-gluconate + Hydrogen Ion + NADPH; EC 1.1.1.264

## Linked pathways
Pentose Phosphate (SMP0121065) via D-Ribulose 5-phosphate

## Metabolites
2,5-Diketo-D-gluconate; 2-Keto-3-deoxy-6-phosphogluconic acid; 2-Keto-L-gluconate; 5-Keto-D-gluconate; Adenosine diphosphate; Adenosine triphosphate; Carbon dioxide; D-Glyceraldehyde 3-phosphate; D-Ribulose 5-phosphate; Gluconic acid; Hydrogen Ion; L-Idonate; NADP; NADPH; Pyruvic acid; Water; gluconate 6-phosphate

## References
PMID 10984043, PMID 24649405, PMID 24980702, PMID 28767643, PMID 8045900, PMID 10464226